MapMan bin: Nucleotide metabolism > pyrimidines > de novo biosynthesis > carbamoyl phosphate synthetase heterodimer > small subunit
Species: Pisum sativum
Database: MapMan bin assignment (PLAZA 5.0)
Identifier: 6.2.1.1.2
Parent bin: Nucleotide metabolism > pyrimidines > de novo biosynthesis > carbamoyl phosphate synthetase heterodimer

Genes assigned to this bin (1):
- Psat5g063800
